Glycosylphosphatidylinositol-anchor biosynthesis in Anopheles gambiae

Class: Glycolipid biosynthesis. Proteins placed by automatic annotation (unreviewed entries).

Other members. Genes: 5667709 (A7USP2), 1279901 (Q7PWK5), 1281168 (Q7PYI6), 1278411 (Q7Q2U3), 1277875 (Q7Q3W6), 1276590 (Q7Q6C5), 1274450 (Q7QAC9), 1273029 (Q7QD35), AGAP001339 (A0A1S4GCA2), AGAP003222 (A0A1S4GHH2), AGAP004958 (A0A1S4GMM6), AGAP006269 (A0A1S4GRU0), AGAP009280 (A0A1S4H0P4), AGAP011274 (A0A1S4H781), AGAP028121 (A0A1S4HCW4)
